ABC transporters - Rhodoblastus sp. SSC7
KEGG pathway rhj02010
Organism: Rhodoblastus sp. SSC7 (Prokaryotes > Bacteria > Alphaproteobacteria > Rhodoblastus)
The steps and any description are KEGG's general ones. This genome's genes are matched to them by orthology.
Only part of this genome's gene assignments is listed here.
Class: Environmental Information Processing > Membrane transport

Interactions and regulation (reference wiring, genes placed by orthology)
- Key: -> activation, -| inhibition, => induced expression, =| repressed expression, --- binding, -+- dissociation, ..> indirect effect, -/- lost interaction, ... state change.
- Orthophosphate is linked to the complex of pstB + pstC (relation type not given)
- Tungstate is linked to HZY79_04825 [tupC] (relation type not given)
- Orthophosphoric monoester is linked to the complex of phnC + phnD (relation type not given)
- Taurine is linked to HZY79_05360 [tauB] (relation type not given)
- Alkanesulfonate is linked to the complex of HZY79_01775 [ssuB] + HZY79_01780 [ssuC]/HZY79_10795 [ssuC] + HZY79_10800 [ssuA] (relation type not given)
- Octopine/Nopaline is linked to HZY79_14775 [occP] (relation type not given)
- L-Amino acid is linked to the complex of HZY79_11360 [aapP] + HZY79_08555 [aapJ] (relation type not given)
- Putrescine is linked to potA (relation type not given)
- Lipopolysaccharide is linked to the complex of lptB + lptF (relation type not given)
- Heme is linked to ccmB (relation type not given)
- Maltose/Maltodextrin is linked to ugpC (relation type not given)
- Galactose oligosaccharide/Cyclomaltodextrin/Maltodextrin is linked to ugpC (relation type not given)
- L-Valine/L-Leucine/L-Isoleucine is linked to the complex of HZY79_03890 [livG] group (HZY79_03890 [livG], HZY79_07170 [livF], HZY79_07435 [livF], HZY79_07565 [livF], HZY79_09885 [livF]) + HZY79_03890 [livG]/HZY79_07585 [livG] + HZY79_03890 [livG]/HZY79_07430 [livH]/HZY79_07175 [livM] + HZY79_03895 [livH] group (HZY79_03895 [livH], HZY79_07180 [livH], HZY79_07430 [livH], HZY79_07580 [livH]) + HZY79_03900 [livK] group (HZY79_03900 [livK], HZY79_05480 [livK], HZY79_07185 [livK], HZY79_07445 [livK], HZY79_07570 [livK], HZY79_09875 [livK]) (relation type not given)
- Melibiose/Raffinose/Isomaltotriose is linked to ugpC (relation type not given)
- Mannitol/D-Sorbitol is linked to ugpC (relation type not given)
- Urea is linked to the complex of urtD + urtC + urtB + urtA (relation type not given)
- Sucrose/Maltose/alpha,alpha-Trehalose is linked to ugpC (relation type not given)
- Dipeptide/Heme/5-Aminolevulinate is linked to HZY79_03005 [dppC] (relation type not given)
- Cellobiose is linked to ugpC (relation type not given)
- alpha-1,5-L-Arabinobiose/alpha-1,5-L-Arabinotriose/alpha-1,5-L-Arabinotetraose is linked to ugpC (relation type not given)
- Chitobiose is linked to ugpC (relation type not given)
- D-Glucose/D-Mannose is linked to ugpC (relation type not given)
- Adenosine/Inosine/Uridine is linked to HZY79_12765 [nupC] (relation type not given)
- sn-Glycerol 3-phosphate is linked to the complex of ugpC/HZY79_05140 [ugpC] + HZY79_05145 [ugpB] (relation type not given)

Genes
- HZY79_03890: ATP-binding cassette domain-containing protein [K01995, K01996, K01998]
- HZY79_07585: ABC transporter ATP-binding protein [K01995]
- HZY79_07170: ABC transporter ATP-binding protein [K01996]
- HZY79_07435: ABC transporter ATP-binding protein [K01996]
- HZY79_07565: ABC transporter ATP-binding protein [K01996]
- HZY79_09885: ABC transporter ATP-binding protein [K01996]
- HZY79_03895: branched-chain amino acid ABC transporter permease [K01997]
- HZY79_07180: branched-chain amino acid ABC transporter permease [K01997]
- HZY79_07430: branched-chain amino acid ABC transporter permease [K01997, K01998]
- HZY79_07580: branched-chain amino acid ABC transporter permease [K01997]
- HZY79_07175: branched-chain amino acid ABC transporter ATP-binding protein/permease [K01998]
- HZY79_03900: ABC transporter substrate-binding protein [K01999]
- HZY79_05480: branched-chain amino acid ABC transporter substrate-binding protein [K01999]
- HZY79_07185: ABC transporter substrate-binding protein [K01999]
- HZY79_07445: ABC transporter substrate-binding protein [K01999]
- HZY79_07570: ABC transporter substrate-binding protein [K01999]
- HZY79_09875: branched-chain amino acid ABC transporter substrate-binding protein [K01999]
- pstB (HZY79_00180): phosphate ABC transporter ATP-binding protein PstB [K02036; EC 7.3.2.1]
- pstC (HZY79_00190): phosphate transport system permease protein [K02037]
- phnC (HZY79_05200): phosphonate ABC transporter ATP-binding protein [K02041; EC 7.3.2.2]
- phnD (HZY79_05190): phosphonate transport system substrate-binding protein [K02044]
- ccmB (HZY79_04615): heme exporter protein B [K02194]
- HZY79_05145: ABC transporter substrate-binding protein [K05813]
- ugpC (HZY79_02420): sn-glycerol-3-phosphate ABC transporter ATP-binding protein UgpC [K05816; EC 7.6.2.10]
- HZY79_05140: ABC transporter ATP-binding protein [K05816; EC 7.6.2.10]
- HZY79_04825: ATP-binding cassette domain-containing protein [K06857; EC 7.3.2.6]
- lptB (HZY79_01420): LPS export ABC transporter ATP-binding protein [K06861; EC 7.5.2.5]
- lptF (HZY79_12535): lipopolysaccharide export system permease protein [K07091]
- ftsE (HZY79_04260): cell division transport system ATP-binding protein [K09812]
- HZY79_08555: amino acid ABC transporter substrate-binding protein [K09969]
- HZY79_11360: amino acid ABC transporter ATP-binding protein [K09972; EC 7.4.2.1]
- HZY79_14775: ATP-binding cassette domain-containing protein [K10021; EC 7.4.2.1]
- ugpC (HZY79_08070): multiple sugar transport system ATP-binding protein [K10112; EC 7.5.2.-]
- HZY79_05360: ATP-binding cassette domain-containing protein [K10831; EC 7.6.2.7]
- potA (HZY79_00630): polyamine ABC transporter ATP-binding protein [K11073, K11076; EC 7.6.2.16]
- HZY79_16040: ABC transporter ATP-binding protein [K11085; EC 7.5.2.6]
- urtA (HZY79_07130): urea transport system substrate-binding protein [K11959]
- urtB (HZY79_07135): urea transport system permease protein [K11960]
- urtC (HZY79_07140): urea transport system permease protein [K11961]
- urtD (HZY79_07145): urea transport system ATP-binding protein [K11962]
- HZY79_03005: dipeptide ABC transporter ATP-binding protein [K12370]
- HZY79_10800: ABC transporter substrate-binding protein [K15553]
- HZY79_01780: ABC transporter permease [K15554]
- HZY79_10795: ABC transporter permease [K15554]
- HZY79_01775: ABC transporter ATP-binding protein [K15555; EC 7.6.2.14]
- HZY79_12765: ABC transporter permease [K23536]
- HZY79_12135: ABC transporter ATP-binding protein/permease [K24821]
